Protein translocation > chloroplast > outer envelope TOC translocation system > receptor GTPase (Toc33/Toc34)
Lotus japonicus, MapMan bin assignment (MapMan store resource 543)

Identifier: 23.1.2.3
Parent bin: Protein translocation > chloroplast > outer envelope TOC translocation system

Genes assigned to this bin (1):
- lotjagi1g1v0653800
